One carbon pool by folate in Nocardia blacklockiae
Subsystem of 480036.3 (emmamglass/ProbioticsAndWomensHealth), a genome-scale metabolic model of Nocardia blacklockiae. It holds 17 reactions and 23 genes.
The model file names no subsystems; reactions are grouped by the subsystem or pathway that their identifiers have in BiGG, VMH, KEGG or MetaCyc, so a group may be only a fragment of its pathway.
Gene identifiers with a prefix, such as ssan:NX02_15605, appear to be sequence matches in KEGG and can belong to other species.

reaction | equation | compartment | EC | gene rule | PMID
RXN-6321 | 5-Formyltetrahydrofolate + H+ -> 5-10-Methenyltetrahydrofolate + H2O | cytosol | 2.1.2.10 | ssan:NX02_15605 or nio:NITINOP_1918 or nno:NONO_c22820 | -
5-Formiminotetrahydrofolate ammonia-lyase (cyclizing) | 5-Formiminotetrahydrofolate + 2 H+ <-> NH3 + 5-10-Methenyltetrahydrofolate | cytosol | 4.3.1.4 | lpil:LIP_0268 | -
N2-Formyl-N1-(5-phospho-D-ribosyl)glycinamide formyltransferase | 2 H+ + Tetrahydrofolate + N-Formyl-GAR <-> H2O + 5-10-Methenyltetrahydrofolate + GAR | cytosol | 2.1.2.2 | fra:Francci3_1020 or ntp:CRH09_35595 or ssan:NX02_14290 | -
Methenyltetrahydrofolate Cyclohydrolase | H+ + 10-Formyltetrahydrofolate <-> H2O + 5-10-Methenyltetrahydrofolate | cytosol | 3.5.4.9 | ntp:CRH09_16900 | -
Methylenetetrahydrofolate Dehydrogenase (Nadp+) | NADPH + 5-10-Methenyltetrahydrofolate <-> NADP + 5-10-Methylenetetrahydrofolate | cytosol | 1.5.1.5 | ntp:CRH09_16900 | -
5-Methyltetrahydrofolate:Nad+ Oxidoreductase | NADH + H+ + 5-10-Methylenetetrahydrofolate <-> NAD + 5-Methyltetrahydrofolate | cytosol | 1.5.1.20 | bbar:RHAL1_02630 or ntp:CRH09_12585 | -
5,10-methylenetetrahydrofolate reductase (FADH)-(NADP) | NADPH + H+ + 5-10-Methylenetetrahydrofolate <-> NADP + 5-Methyltetrahydrofolate | cytosol | 1.5.1.20 | bbar:RHAL1_02630 or ntp:CRH09_12585 | -
5-Formyltetrahydrofolate Cyclo-Ligase | ATP + 5-Formyltetrahydrofolate -> ADP + Phosphate + 5-10-Methenyltetrahydrofolate | cytosol | 6.3.3.2 | ahg:AHOG_18395 or ntp:CRH09_35455 or thef:E1B22_06155 | -
5-Formyltetrahydrofolate:L-glutamate N-formiminotransferase | L-Glutamate + 5-Formyltetrahydrofolate -> H+ + Tetrahydrofolate + N-Formyl-L-glutamate | cytosol | 2.1.2.5 | lpil:LIP_0268 | -
10-Formyltetrahydrofolate:L-methionyl-tRNA N-formyltransferase | 10-Formyltetrahydrofolate + L-Methionyl-tRNA <-> Tetrahydrofolate + N-Formylmethionyl-tRNA + H+ | cytosol | 2.1.2.9 | nno:NONO_c08630 or ean:Eab7_1776 or tmr:Tmar_0918 or ntp:CRH09_22400 or thep:DYI95_004580 | -
5,6,7,8-Tetrahydrofolate:Nadp+ Oxidoreductase | Folate + 2 NADPH + 2 H+ <-> 2 NADP + Tetrahydrofolate | cytosol | 1.5.1.3 | fia:NA23_00130 or dov:DSCO28_09140 or ntp:CRH09_31775 or ntp:CRH09_35720 | -
5,6,7,8-tetrahydrofolate:NADP+ oxidoreductase | NADP + Tetrahydrofolate <-> NADPH + H+ + Dihydrofolate | cytosol | 1.5.1.3 | fia:NA23_00130 or dov:DSCO28_09140 or ntp:CRH09_31775 or ntp:CRH09_35720 | -
Dihydrofolate:NAD+ oxidoreductase | NAD + Dihydrofolate <-> NADH + H+ + Folate | cytosol | 1.5.1.3 | fia:NA23_00130 or dov:DSCO28_09140 or ntp:CRH09_31775 or ntp:CRH09_35720 | -
5,6,7,8-Tetrahydrofolate:NAD+ oxidoreductase | 2 NAD + Tetrahydrofolate <-> 2 NADH + 2 H+ + Folate | cytosol | 1.5.1.3 | fia:NA23_00130 or dov:DSCO28_09140 or ntp:CRH09_31775 or ntp:CRH09_35720 | -
Dihydrofolate:NADP+ oxidoreductase | NADP + Dihydrofolate <-> NADPH + H+ + Folate | cytosol | 1.5.1.3 | fia:NA23_00130 or dov:DSCO28_09140 or ntp:CRH09_31775 or ntp:CRH09_35720 | -
5,6,7,8-Tetrahydrofolate:NAD+ oxidoreductase | NADH + H+ + Dihydrofolate <-> NAD + Tetrahydrofolate | cytosol | 1.5.1.3 | fia:NA23_00130 or dov:DSCO28_09140 or ntp:CRH09_31775 or ntp:CRH09_35720 | -
Formate--Tetrahydrofolate Ligase | ATP + Formate + Tetrahydrofolate <-> ADP + Phosphate + 10-Formyltetrahydrofolate | cytosol | 6.3.4.3 | asac:ATHSA_0965 | -